Organism: Saccharopolyspora phatthalungensis. Proteins placed by automatic annotation (unreviewed entries).

Member: pyrroloquinoline-quinone synthase (EC 1.3.3.11). Genes: pqqC (BJ970_006157, A0A840QI89)
  6-(2-amino-2-carboxyethyl)-7,8-dioxo-1,2,3,4,7,8-hexahydroquinoline-2,4-dicarboxylate + 3 O2 = pyrroloquinoline quinone + 2 H2O2 + 2 H2O + H(+) [RHEA:10692]
Member: PqqA peptide cyclase (EC 1.21.98.4). Genes: pqqE (BJ970_006155, A0A840QDR7)
  [PQQ precursor protein] + S-adenosyl-L-methionine = E-Y cross-linked-[PQQ precursor protein] + 5'-deoxyadenosine + L-methionine + H(+) [RHEA:56836]
Other members. Genes: BJ970_006156 (A0A840QEU6), BJ970_006159 (A0A840QF77), pqqB (BJ970_006158, A0A840QIJ6)

Pathway: pyrroloquinoline quinone biosynthesis (cofactor biosynthesis) in Saccharopolyspora phatthalungensis.
